Tetrahydrofolate biosynthesis in Vreelandella sedimenti

Class: Cofactor biosynthesis. Proteins placed by automatic annotation (unreviewed entries).

Sub-pathway: 2-amino-4-hydroxy-6-hydroxymethyl-7,8-dihydropteridine diphosphate from 7,8-dihydroneopterin triphosphate
Step 3 of 4: dihydroneopterin aldolase (EC 4.1.2.25); 7,8-dihydroneopterin epimerase (EC 5.1.99.8). Genes: folB (HZU72_08320, A0A7Z0N6H2)
  7,8-dihydroneopterin = 6-hydroxymethyl-7,8-dihydropterin + glycolaldehyde [RHEA:10540]
  7,8-dihydroneopterin = 7,8-dihydromonapterin [RHEA:45328]

Sub-pathway: 7,8-dihydrofolate from 2-amino-4-hydroxy-6-hydroxymethyl-7,8-dihydropteridine diphosphate and 4-aminobenzoate
Step 1 of 2: dihydropteroate synthase (EC 2.5.1.15). Genes: folP (HZU72_02185, A0A7Z0N415)
  (7,8-dihydropterin-6-yl)methyl diphosphate + 4-aminobenzoate = 7,8-dihydropteroate + diphosphate [RHEA:19949]
Step 2 of 2: tetrahydrofolate synthase (EC 6.3.2.17); dihydrofolate synthase (EC 6.3.2.12). Genes: folC (HZU72_20060, A0A7Z0SP99)
  (6S)-5,6,7,8-tetrahydrofolyl-(gamma-L-Glu)(n) + L-glutamate + ATP = (6S)-5,6,7,8-tetrahydrofolyl-(gamma-L-Glu)(n+1) + ADP + phosphate + H(+) [RHEA:10580]
  7,8-dihydropteroate + L-glutamate + ATP = 7,8-dihydrofolate + ADP + phosphate + H(+) [RHEA:23584]
  10-formyltetrahydrofolyl-(gamma-L-Glu)(n) + L-glutamate + ATP = 10-formyltetrahydrofolyl-(gamma-L-Glu)(n+1) + ADP + phosphate + H(+) [RHEA:51904]
  (6R)-5,10-methylenetetrahydrofolyl-(gamma-L-Glu)(n) + L-glutamate + ATP = (6R)-5,10-methylenetetrahydrofolyl-(gamma-L-Glu)(n+1) + ADP + phosphate + H(+) [RHEA:51912]

Sub-pathway: 5,6,7,8-tetrahydrofolate from 7,8-dihydrofolate
Step 1 of 1: dihydrofolate reductase (EC 1.5.1.3). Genes: HZU72_18070 (A0A7Z0SPI1)
  (6S)-5,6,7,8-tetrahydrofolate + NADP(+) = 7,8-dihydrofolate + NADPH + H(+) [RHEA:15009]

Not placed at a step:
Other members. Genes: folK (HZU72_02095, A0A7Z0N579), folK (HZU72_15555, A0A7Z0N900), folK (HZU72_08315, A0A7Z0SPD4)
